DTTP biosynthesis in Neodrepanis coruscans

Class: Pyrimidine metabolism. Proteins placed by automatic annotation (unreviewed entries).

Member: thymidylate synthase (EC 2.1.1.45). Genes: Tyms (NEOCOR_R03787, A0A7L2RTZ9)
  dUMP + (6R)-5,10-methylene-5,6,7,8-tetrahydrofolate = 7,8-dihydrofolate + dTMP [RHEA:12104]
